Lipid metabolism > lipid droplet-associated activities > associated factor (LDAP)
Avicennia marina, MapMan bin assignment (PLAZA 5.0)

Identifier: 5.9.5
Parent bin: Lipid metabolism > lipid droplet-associated activities

Genes assigned to this bin (6):
MSTRG.8002, MSTRG.2459, MSTRG.506, MSTRG.17413, MSTRG.12603, MSTRG.27982
